Purine metabolism - Synechococcus sp. CB0101
KEGG pathway sync00230
Organism: Synechococcus sp. CB0101 (Prokaryotes > Bacteria > Cyanobacteriota > Synechococcus)
Projected from a reference pathway through KEGG orthologs, so not all of it need apply to this organism.
Class: Metabolism > Nucleotide metabolism

## De novo purine biosynthesis, PRPP + glutamine => IMP (module M00048, complete in this genome)
1. 5-Phospho-alpha-D-ribose 1-diphosphate + L-Glutamine => 5-Phosphoribosylamine. 5-Phosphoribosylamine + Diphosphate + L-Glutamate <=> L-Glutamine + 5-Phospho-alpha-D-ribose 1-diphosphate + H2O (R01072, EC 2.4.2.14). Catalysed by amidophosphoribosyltransferase: CB0101_08630.
2. 5-Phosphoribosylamine => 5'-Phosphoribosylglycinamide. ATP + 5-Phosphoribosylamine + Glycine <=> ADP + Orthophosphate + 5'-Phosphoribosylglycinamide (R04144, EC 6.3.4.13). Catalysed by phosphoribosylamine---glycine ligase: purD (CB0101_06515).
3. 5'-Phosphoribosylglycinamide => 5'-Phosphoribosyl-N-formylglycinamide. 10-Formyltetrahydrofolate + 5'-Phosphoribosylglycinamide <=> Tetrahydrofolate + 5'-Phosphoribosyl-N-formylglycinamide (R04325, EC 2.1.2.2). Catalysed by phosphoribosylglycinamide formyltransferase 1: CB0101_02675. Alternatively: Formate + ATP + 5'-Phosphoribosylglycinamide <=> ADP + Orthophosphate + 5'-Phosphoribosyl-N-formylglycinamide (R06974, EC 6.3.1.21). Catalysed by phosphoribosylglycinamide formyltransferase 2: purT (CB0101_08165).
4. 5'-Phosphoribosyl-N-formylglycinamide => 2-(Formamido)-N1-(5'-phosphoribosyl)acetamidine. ATP + 5'-Phosphoribosyl-N-formylglycinamide + L-Glutamine + H2O <=> ADP + Orthophosphate + 2-(Formamido)-N1-(5'-phosphoribosyl)acetamidine + L-Glutamate (R04463, EC 6.3.5.3). Catalysed by phosphoribosylformylglycinamidine synthase subunit PurS: purS (CB0101_03095); phosphoribosylformylglycinamidine synthase subunit PurQ / glutaminase: purQ (CB0101_03090); phosphoribosylformylglycinamidine synthase subunit PurL: purL (CB0101_08625).
5. 2-(Formamido)-N1-(5'-phosphoribosyl)acetamidine => Aminoimidazole ribotide. ATP + 2-(Formamido)-N1-(5'-phosphoribosyl)acetamidine <=> ADP + Orthophosphate + Aminoimidazole ribotide (R04208, EC 6.3.3.1). Catalysed by phosphoribosylformylglycinamidine cyclo-ligase: CB0101_10415.
6. Aminoimidazole ribotide => 5-Carboxyamino-1-(5-phospho-D-ribosyl)imidazole. ATP + Aminoimidazole ribotide + HCO3- <=> ADP + Orthophosphate + 5-Carboxyamino-1-(5-phospho-D-ribosyl)imidazole (R07404, EC 6.3.4.18). Catalysed by 5-(carboxyamino)imidazole ribonucleotide synthase: CB0101_02235.
7. 5-Carboxyamino-1-(5-phospho-D-ribosyl)imidazole <=> 1-(5-Phospho-D-ribosyl)-5-amino-4-imidazolecarboxylate (R07405, EC 5.4.99.18). Catalysed by 5-(carboxyamino)imidazole ribonucleotide mutase: purE (CB0101_14835).
8. 1-(5-Phospho-D-ribosyl)-5-amino-4-imidazolecarboxylate <=> 1-(5'-Phosphoribosyl)-5-amino-4-(N-succinocarboxamide)-imidazole. ATP + 1-(5-Phospho-D-ribosyl)-5-amino-4-imidazolecarboxylate + L-Aspartate <=> ADP + Orthophosphate + 1-(5'-Phosphoribosyl)-5-amino-4-(N-succinocarboxamide)-imidazole (R04591, EC 6.3.2.6). Catalysed by phosphoribosylaminoimidazole-succinocarboxamide synthase: CB0101_06505.
9. 1-(5'-Phosphoribosyl)-5-amino-4-(N-succinocarboxamide)-imidazole <=> 1-(5'-Phosphoribosyl)-5-amino-4-imidazolecarboxamide. 1-(5'-Phosphoribosyl)-5-amino-4-(N-succinocarboxamide)-imidazole <=> Fumarate + 1-(5'-Phosphoribosyl)-5-amino-4-imidazolecarboxamide (R04559, EC 4.3.2.2). Catalysed by adenylosuccinate lyase: CB0101_06930.
10. 1-(5'-Phosphoribosyl)-5-amino-4-imidazolecarboxamide => 1-(5'-Phosphoribosyl)-5-formamido-4-imidazolecarboxamide. 10-Formyltetrahydrofolate + 1-(5'-Phosphoribosyl)-5-amino-4-imidazolecarboxamide <=> Tetrahydrofolate + 1-(5'-Phosphoribosyl)-5-formamido-4-imidazolecarboxamide (R04560, EC 2.1.2.3). Catalysed by phosphoribosylaminoimidazolecarboxamide formyltransferase / IMP cyclohydrolase: purH (CB0101_09695).
11. 1-(5'-Phosphoribosyl)-5-formamido-4-imidazolecarboxamide <=> IMP. IMP + H2O <=> 1-(5'-Phosphoribosyl)-5-formamido-4-imidazolecarboxamide (R01127, EC 3.5.4.10). Catalysed by phosphoribosylaminoimidazolecarboxamide formyltransferase / IMP cyclohydrolase: purH.

## Guanine ribonucleotide biosynthesis, IMP => GDP,GTP (module M00050, complete in this genome)
1. IMP => Xanthosine 5'-phosphate. IMP + NAD+ + H2O <=> Xanthosine 5'-phosphate + NADH + H+ (R01130, EC 1.1.1.205). Catalysed by IMP dehydrogenase: CB0101_13030.
2. Xanthosine 5'-phosphate => GMP. ATP + Xanthosine 5'-phosphate + Ammonia <=> AMP + Diphosphate + GMP (R01230, EC 6.3.5.2). Catalysed by GMP synthase (glutamine-hydrolysing): guaA (CB0101_08310). Alternatively: ATP + Xanthosine 5'-phosphate + L-Glutamine + H2O <=> AMP + Diphosphate + GMP + L-Glutamate (R01231, EC 6.3.5.2). Catalysed by GMP synthase (glutamine-hydrolysing): guaA.
3. GMP <=> GDP. ATP + GMP <=> ADP + GDP (R00332, EC 2.7.4.8). Catalysed by guanylate kinase: CB0101_13185.
4. GDP <=> GTP. ATP + GDP <=> ADP + GTP (R00330, EC 2.7.4.6). Catalysed by nucleoside-diphosphate kinase: CB0101_07405.

## Adenine ribonucleotide biosynthesis, IMP => ADP,ATP (module M00049, complete in this genome)
1. IMP => N6-(1,2-Dicarboxyethyl)-AMP. GTP + IMP + L-Aspartate <=> GDP + Orthophosphate + N6-(1,2-Dicarboxyethyl)-AMP (R01135, EC 6.3.4.4). Catalysed by adenylosuccinate synthase: CB0101_04100.
2. N6-(1,2-Dicarboxyethyl)-AMP => AMP. N6-(1,2-Dicarboxyethyl)-AMP <=> Fumarate + AMP (R01083, EC 4.3.2.2). Catalysed by adenylosuccinate lyase: CB0101_06930.
3. AMP <=> ADP. ATP + AMP <=> 2 ADP (R00127, EC 2.7.4.3). Catalysed by adenylate kinase: CB0101_10755.
4. ADP <=> ATP. ATP + NDP <=> ADP + Nucleoside triphosphate (R00331, EC 2.7.4.6). Catalysed by nucleoside-diphosphate kinase: CB0101_07405.

## Adenine ribonucleotide degradation, AMP => Urate (module M00958, partly present)
1. AMP => IMP. Reaction R00181. No gene is listed for this step.
2. IMP => Inosine. IMP + H2O <=> Inosine + Orthophosphate (R01126, EC 3.1.3.5). Catalysed by 5'/3'-nucleotidase: surE (CB0101_06170).
3. From the substrate of step 1: AMP => Adenosine. AMP + H2O <=> Adenosine + Orthophosphate (R00183, EC 3.1.3.5). Catalysed by 5'/3'-nucleotidase: surE.
4. Adenosine => Inosine. Adenosine + H2O <=> Inosine + Ammonia (R01560, EC 3.5.4.4). Catalysed by purine-nucleoside/S-methyl-5'-thioadenosine phosphorylase / adenosine deaminase: pgeF (CB0101_04530).
5. Inosine <=> Hypoxanthine. Inosine + Orthophosphate <=> Hypoxanthine + alpha-D-Ribose 1-phosphate (R01863, EC 2.4.2.1). Catalysed by purine-nucleoside/S-methyl-5'-thioadenosine phosphorylase / adenosine deaminase: pgeF.
6. Hypoxanthine => Xanthine. Reaction R01768 or R01769. No gene is listed for this step.
7. Xanthine => Urate. Reaction R02103 or R02107. No gene is listed for this step.

## Guanine ribonucleotide degradation, GMP => Urate (module M00959, partly present)
1. GMP => Guanosine. GMP + H2O <=> Guanosine + Orthophosphate (R01227, EC 3.1.3.5). Catalysed by 5'/3'-nucleotidase: surE.
2. Guanosine <=> Guanine. Guanosine + Orthophosphate <=> Guanine + alpha-D-Ribose 1-phosphate (R02147, EC 2.4.2.1). Catalysed by purine-nucleoside/S-methyl-5'-thioadenosine phosphorylase / adenosine deaminase: pgeF.
3. Guanine => Xanthine. Reaction R01676. No gene is listed for this step.
4. Xanthine => Urate. Reaction R02103 or R02107. No gene is listed for this step.

## Further reactions
D-Ribose 5-phosphate => 5-Phospho-alpha-D-ribose 1-diphosphate. ATP + D-Ribose 5-phosphate <=> AMP + 5-Phospho-alpha-D-ribose 1-diphosphate (R01049, EC 2.7.6.1). Catalysed by ribose-phosphate pyrophosphokinase: CB0101_12820.
1-(5'-Phosphoribosyl)-5-amino-4-imidazolecarboxamide <=> 5-Amino-4-imidazolecarboxyamide. 1-(5'-Phosphoribosyl)-5-amino-4-imidazolecarboxamide + Diphosphate <=> 5-Amino-4-imidazolecarboxyamide + 5-Phospho-alpha-D-ribose 1-diphosphate (R04378, EC 2.4.2.7). Catalysed by adenine phosphoribosyltransferase: CB0101_01440.
dAMP <=> dADP. ATP + dAMP <=> ADP + dADP (R01547, EC 2.7.4.3). Catalysed by adenylate kinase: CB0101_10755.
dADP <=> dATP. ATP + dADP <=> ADP + dATP (R01137, EC 2.7.4.6). Catalysed by nucleoside-diphosphate kinase: CB0101_07405.
dAMP <=> Deoxyadenosine. dAMP + H2O <=> Deoxyadenosine + Orthophosphate (R02088, EC 3.1.3.5). Catalysed by 5'/3'-nucleotidase: surE.
AMP <=> Adenine. AMP + Diphosphate <=> Adenine + 5-Phospho-alpha-D-ribose 1-diphosphate (R00190, EC 2.4.2.7). Catalysed by adenine phosphoribosyltransferase: CB0101_01440.
Adenosine <=> Adenine. Adenosine + Orthophosphate <=> Adenine + alpha-D-Ribose 1-phosphate (R01561, EC 2.4.2.1). Catalysed by purine-nucleoside/S-methyl-5'-thioadenosine phosphorylase / adenosine deaminase: pgeF.
Xanthosine 5'-phosphate => Xanthosine. Xanthosine 5'-phosphate + H2O <=> Xanthosine + Orthophosphate (R02719, EC 3.1.3.5). Catalysed by 5'/3'-nucleotidase: surE.
Urea => HCO3- + Ammonia. Urea + 2 H2O <=> HCO3- + 2 Ammonia (R13420, EC 3.5.1.5). Catalysed by urease subunit alpha: ureC (CB0101_07880); urease subunit beta: CB0101_07875; urease subunit gamma: CB0101_07870.
ADP => P1,P4-Bis(5'-adenosyl)tetraphosphate. ADP + ATP <=> Orthophosphate + P1,P4-Bis(5'-adenosyl)tetraphosphate (R00126, EC 2.7.7.53). Catalysed by sulfate adenylyltransferase (ADP) / ATP adenylyltransferase: CB0101_02835.
3',5'-Cyclic AMP => AMP. 3',5'-Cyclic AMP + H2O <=> AMP (R00191, EC 3.1.4.53). Catalysed by 3',5'-cyclic-AMP phosphodiesterase: CB0101_07065.
ATP => dATP. dATP + Thioredoxin disulfide + H2O <=> ATP + Thioredoxin (R02014, EC 1.17.4.2). Catalysed by ribonucleotide reductase, class II: nrdJ (CB0101_01490).
dGDP <=> dGTP. ATP + dGDP <=> ADP + dGTP (R01857, EC 2.7.4.6). Catalysed by nucleoside-diphosphate kinase: CB0101_07405.
dGTP => dGMP. dGTP + H2O <=> dGMP + Diphosphate (R01855, EC 3.6.1.-). Catalysed by XTP/dITP diphosphohydrolase: rdgB (CB0101_09605).
dGMP <=> Deoxyguanosine. dGMP + H2O <=> Deoxyguanosine + Orthophosphate (R01968, EC 3.1.3.5). Catalysed by 5'/3'-nucleotidase: surE.
dGMP <=> dGDP. ATP + dGMP <=> ADP + dGDP (R02090, EC 2.7.4.8). Catalysed by guanylate kinase: CB0101_13185.
N6-Succino-2-amino-2'-deoxyadenylate => dZMP. N6-Succino-2-amino-2'-deoxyadenylate <=> dZMP + Fumarate (R12851, EC 4.3.2.2). Catalysed by adenylosuccinate lyase: CB0101_06930.
dZMP => dZDP. dZMP + ATP <=> dZDP + ADP (R12852, EC 2.7.4.8). Catalysed by guanylate kinase: CB0101_13185.
dZDP => dZTP. dZDP + ATP <=> dZTP + ADP (R12853, EC 2.7.4.6). Catalysed by nucleoside-diphosphate kinase: CB0101_07405.
GTP => Guanosine 3'-diphosphate 5'-triphosphate. ATP + GTP <=> AMP + Guanosine 3'-diphosphate 5'-triphosphate (R00429, EC 2.7.6.5). Catalysed by GTP diphosphokinase / guanosine-3',5'-bis(diphosphate) 3'-diphosphatase: CB0101_15040.
Guanosine 3'-diphosphate 5'-triphosphate <=> Guanosine 3',5'-bis(diphosphate). Guanosine 3'-diphosphate 5'-triphosphate + H2O <=> Guanosine 3',5'-bis(diphosphate) + Orthophosphate (R03409, EC 3.6.1.11, 3.6.1.40). Catalysed by exopolyphosphatase / guanosine-5'-triphosphate,3'-diphosphate pyrophosphatase: CB0101_13235.
Guanosine 3',5'-bis(diphosphate) <=> GDP. Guanosine 3',5'-bis(diphosphate) + H2O <=> GDP + Diphosphate (R00336, EC 3.1.7.2). Catalysed by GTP diphosphokinase / guanosine-3',5'-bis(diphosphate) 3'-diphosphatase: CB0101_15040.
GTP => dGTP. dGTP + Thioredoxin disulfide + H2O <=> GTP + Thioredoxin (R02020, EC 1.17.4.2). Catalysed by ribonucleotide reductase, class II: nrdJ.
IDP <=> ITP. ATP + IDP <=> ADP + ITP (R00722, EC 2.7.4.6). Catalysed by nucleoside-diphosphate kinase: CB0101_07405.
ITP => IMP. ITP + H2O <=> IMP + Diphosphate (R00720, EC 3.6.1.66). Catalysed by XTP/dITP diphosphohydrolase: rdgB.
ADP-ribose => D-Ribose 5-phosphate. ADP-ribose + H2O <=> AMP + D-Ribose 5-phosphate (R01054, EC 3.6.1.13, 3.6.1.-). Catalysed by ADP-ribose diphosphatase: CB0101_09545.
alpha-D-Ribose 1-phosphate <=> D-Ribose 5-phosphate (R01057, EC 5.4.2.2). Catalysed by phosphoglucomutase: CB0101_14295.
XTP => Xanthosine 5'-phosphate. XTP + H2O <=> Xanthosine 5'-phosphate + Diphosphate (R02720, EC 3.6.1.66). Catalysed by XTP/dITP diphosphohydrolase: rdgB.
dIDP <=> dITP. ATP + dIDP <=> ADP + dITP (R03530, EC 2.7.4.6). Catalysed by nucleoside-diphosphate kinase: CB0101_07405.
dITP => 2'-Deoxyinosine 5'-phosphate. dITP + H2O <=> 2'-Deoxyinosine 5'-phosphate + Diphosphate (R03531, EC 3.6.1.66). Catalysed by XTP/dITP diphosphohydrolase: rdgB.
3'-AMP => Adenosine. 3'-AMP + H2O <=> Adenosine + Orthophosphate (R01562, EC 3.1.3.6). Catalysed by 5'/3'-nucleotidase: surE.
Guanosine 3'-phosphate => Guanosine. Guanosine 3'-phosphate + H2O <=> Guanosine + Orthophosphate (R02148, EC 3.1.3.6). Catalysed by 5'/3'-nucleotidase: surE.
Sulfate => Adenylyl sulfate. ATP + Sulfate <=> Diphosphate + Adenylyl sulfate (R00529, EC 2.7.7.4). Catalysed by sulfate adenylyltransferase: sat (CB0101_10070).
Adenylyl sulfate => 3'-Phosphoadenylyl sulfate. ATP + Adenylyl sulfate <=> ADP + 3'-Phosphoadenylyl sulfate (R00509, EC 2.7.1.25). Catalysed by adenylylsulfate kinase: cysC (CB0101_14820).
Adenylyl sulfate => P1,P4-Bis(5'-adenosyl)tetraphosphate. Adenylyl sulfate + ATP <=> Sulfate + P1,P4-Bis(5'-adenosyl)tetraphosphate (R01618, EC 2.7.7.53). Catalysed by sulfate adenylyltransferase (ADP) / ATP adenylyltransferase: CB0101_02835.

## Compounds on the reference map, across all species
ATP; ADP; CO2; Ammonia; AMP; GDP; Glycine; DNA; GTP; RNA; Glyoxylate; 3'-Phosphoadenylyl sulfate; Adenosine 3',5'-bisphosphate; Sulfate; L-Glutamine; ITP; Urea; IDP; D-Ribose 5-phosphate; 5-Phospho-alpha-D-ribose 1-diphosphate; IMP; dATP; GMP; Adenine; Carbamoyl phosphate; dADP; Oxalate; Adenosine; Adenylyl sulfate; Guanine; Hypoxanthine; dGTP; HCO3-; Inosine; ADP-ribose; Deoxyguanosine; dAMP; dGDP; dGMP; Urate; Xanthine; Guanosine; Allantoate; Deoxyadenosine; 3',5'-Cyclic AMP; (S)-Ureidoglycolate; alpha-D-Ribose 1-phosphate; Xanthosine 5'-phosphate; XTP; Oxalureate; 3',5'-Cyclic GMP; Guanosine 3',5'-bis(diphosphate); P1,P4-Bis(5'-adenosyl)tetraphosphate; P1,P4-Bis(5'-guanosyl) tetraphosphate; dIDP; dITP; 3'-AMP; Oxamate; Xanthosine; (S)-Ureidoglycine; (R)(-)-Allantoin; (S)-Allantoin; 2',3'-Cyclic AMP; N-Formiminoglycine; 5-Phosphoribosylamine; Aminoimidazole ribotide; Adenosine tetraphosphate; Inosine 5'-tetraphosphate; N6-(1,2-Dicarboxyethyl)-AMP; 5'-Phosphoribosylglycinamide; 5-Amino-4-imidazolecarboxyamide; 5'-Phosphoribosyl-N-formylglycinamide; P1,P4-Bis(5'-xanthosyl) tetraphosphate; Guanosine 3'-diphosphate 5'-triphosphate; 2-(Formamido)-N1-(5'-phosphoribosyl)acetamidine; 1-(5'-Phosphoribosyl)-5-amino-4-imidazolecarboxamide; 1-(5'-Phosphoribosyl)-5-formamido-4-imidazolecarboxamide; 1-(5-Phospho-D-ribosyl)-5-amino-4-imidazolecarboxylate; 1-(5'-Phosphoribosyl)-5-amino-4-(N-succinocarboxamide)-imidazole; 5-Aminoimidazole; Deoxyinosine; Urate-3-ribonucleoside; 5-Ureido-4-imidazole carboxylate; 5-Amino-4-imidazole carboxylate; Acetyl adenylate; Guanosine 3'-phosphate; 2',3'-Cyclic GMP; Imidazolone; 2'-Deoxyinosine 5'-phosphate; P1,P3-Bis(5'-adenosyl) triphosphate; 5'-Benzoylphosphoadenosine; 5'-Butyrylphosphoinosine; 5-Hydroxyisourate; 5-Hydroxy-2-oxo-4-ureido-2,5-dihydro-1H-imidazole-5-carboxylate; 5-Carboxyamino-1-(5-phospho-D-ribosyl)imidazole; N6-Succino-2-amino-2'-deoxyadenylate; dZMP; dZDP; dZTP; 8-Hydroxyadenine; 2,8-Dihydroxyadenine

## Modules complete in this genome
De novo purine biosynthesis, PRPP + glutamine => IMP (M00048)
Adenine ribonucleotide biosynthesis, IMP => ADP,ATP (M00049)
Guanine ribonucleotide biosynthesis, IMP => GDP,GTP (M00050)
PRPP biosynthesis, ribose-5P => PRPP (M00005)

## Related pathways
Pentose phosphate pathway; Arginine biosynthesis; Alanine, aspartate and glutamate metabolism; Glycine, serine and threonine metabolism; Histidine metabolism; Glyoxylate and dicarboxylate metabolism; Thiamine metabolism; Riboflavin metabolism; Folate biosynthesis
